# transport > misc;metal handling > acquisition

Organism: Chlamydomonas reinhardtii
Source: MapMan bin assignment (MapMan 3, JGI v5.5)

Genes assigned to this bin (2):
- CHLRE_04g213000v5 (uncharacterized protein)
- CHLRE_04g213150v5 (uncharacterized protein)

Parent bin: transport > misc;metal handling
